Organism: Chara braunii
Source: MapMan bin assignment (PLAZA 5.0)

Genes assigned to this bin (1):
- CBR_g102

MapMan bin: Cell cycle organisation > mitosis and meiosis > metaphase to anaphase transition > Anaphase-Promoting Complex/Cyclosome (APC/C)-dependent ubiquitination > APC/C E3 ubiquitin protein ligase complex > arc lamp subcomplex > component APC3
Identifier: 13.3.3.1.1.2.1
Parent bin: Cell cycle organisation > mitosis and meiosis > metaphase to anaphase transition > Anaphase-Promoting Complex/Cyclosome (APC/C)-dependent ubiquitination > APC/C E3 ubiquitin protein ligase complex > arc lamp subcomplex
